# Nucleotide metabolism > purines > catabolism > guanosine deaminase (GSDA)

Organism: Glycine max
Source: MapMan bin assignment (MapMan store resource 533)

Genes assigned to this bin (7):
- LOC100527067 (nucleoside deaminase superfamily protein)
- LOC100785018 (guanosine deaminase)
- LOC100305603 (uncharacterized LOC100305603)
- LOC100816644 (guanosine deaminase)
- LOC100305493 (cytidine/deoxycytidylate deaminase family protein)
- LOC100820230 (guanosine deaminase)
- LOC100500436 (cytidine and deoxycytidylate deaminase zinc-binding domain-containing protein)

Identifier: 6.1.5.2
Parent bin: Nucleotide metabolism > purines > catabolism
